L-lysine degradation via saccharopine pathway in Cohnella zeiphila

Class: Amino-acid degradation. Proteins placed by automatic annotation (unreviewed entries).

Sub-pathway: glutaryl-CoA from L-lysine
Step 6 of 6: dihydrolipoyllysine-residue succinyltransferase (EC 2.3.1.61). Genes: odhB (H7C18_16505, A0A7X0SP94)
  N(6)-[(R)-dihydrolipoyl]-L-lysyl-[protein] + succinyl-CoA = N(6)-[(R)-S(8)-succinyldihydrolipoyl]-L-lysyl-[protein] + CoA [RHEA:15213]
